AGORA2 Shigella flexneri 5a str M90T: Vitamin B2 metabolism
Organism: Shigella flexneri 5a str M90T
14 reactions and 14 genes.

1. 3,4-Dihydroxy-2-butanone-4-phosphate synthase, EC 4.1.99.12
   D-ribulose 5-phosphate(2-) -> 3,4-dihydroxy-2-butanone 4-phosphate + Formate + H+  (cytosol)
   Genes: 1086030.3.3357_6.peg

2. riboflavin synthase, EC 2.5.1.9
   4-(1-D-Ribitylamino)-5-aminouracil + 3,4-dihydroxy-2-butanone 4-phosphate -> 6,7-Dimethyl-8-(1-D-ribityl)lumazine + 2 H2O + phosphate  (cytosol)
   Genes: 1086030.3.406_8.peg

3. riboflavin synthase, EC 2.5.1.9
   2 6,7-Dimethyl-8-(1-D-ribityl)lumazine -> 4-(1-D-Ribitylamino)-5-aminouracil + Riboflavin  (cytosol)
   Genes: 1086030.3.1842_10.peg

4. Riboflavin Kinase, EC 2.7.1.26
   ATP + Riboflavin -> ADP + FMN + H+  (cytosol)
   Genes: 1086030.3.20_19_17.peg

5. FMN Adenylyltransferase, EC 2.7.7.2
   ATP + FMN + H+ -> FAD + Diphosphate  (cytosol)
   Genes: 1086030.3.20_19_17.peg

6. FMN reductase, EC 1.5.1.29
   FMN + H+ + NADH -> Reduced FMN + NAD+  (cytosol)
   Genes: Shigella_flexneri_5a_str_M90T__.RAST.CDS.2497

7. diaminohydroxyphosphoribosylaminopryrimidine deaminase (25drapp), EC 3.5.4.26
   2,5-Diamino-6-(ribosylamino)-4-(3H)-pyrimidinone 5-phosphate + H2O + H+ -> 5-Amino-6-(5-phosphoribosylamino)uracil + Ammonium  (cytosol)
   Genes: 1086030.3.405_2_5.peg

8. 5-amino-6-(5-phosphoribosylamino)uracil reductase, EC 1.1.1.193
   5-Amino-6-(5-phosphoribosylamino)uracil + H+ + NADPH -> 5-Amino-6-(5-phosphoribitylamino)uracil + NADP+  (cytosol)
   Genes: 1086030.3.405_2_5.peg

9. pyrimidine phosphatase, EC 3.1.3.-
   5-Amino-6-(5-phosphoribitylamino)uracil + H2O -> 4-(1-D-Ribitylamino)-5-aminouracil + phosphate  (cytosol)

10. Ferroxidase, EC 1.16.3.1
   4 Fe2+ + 4 H+ + O2 -> 4 Fe3+ + 2 H2O  (cytosol)
   Genes: Shigella_flexneri_5a_str_M90T__.RAST.CDS.2659

11. GTP cyclohydrolase II, EC 3.5.4.25
   GTP + 3 H2O -> 2,5-Diamino-6-hydroxy-4-(5-phosphoribosylamino)-pyrimidine + Formate + 2 H+ + Diphosphate  (cytosol)
   Genes: 1086030.3.1412.peg

12. diaminohydroxyphosphoribosylaminopyrimidine deaminase, EC 3.5.4.26
   2,5-Diamino-6-hydroxy-4-(5-phosphoribosylamino)-pyrimidine + H2O + H+ -> 5-Amino-6-(5-phosphoribosylamino)uracil + Ammonium  (cytosol)
   Genes: Shigella_flexneri_5a_str_M90T__.RAST.CDS.3134 and Shigella_flexneri_5a_str_M90T__.RAST.CDS.3134

13. GTP diphosphokinase, EC 2.7.6.5
   ATP + GTP -> AMP + Guanosine 3-diphosphate 5-triphosphate + H+  (cytosol)
   Genes: Shigella_flexneri_5a_str_M90T__.RAST.CDS.519 or Shigella_flexneri_5a_str_M90T__.RAST.CDS.4156

14. 5-Nucleotidase (dTMP), EC 3.1.3.35, 3.1.3.5, 3.1.3.89
   H2O + NMN -> phosphate + N-Ribosylnicotinamide  (cytosol)
   Genes: (Shigella_flexneri_5a_str_M90T__.RAST.CDS.5175 or Shigella_flexneri_5a_str_M90T__.RAST.CDS.3051) or Shigella_flexneri_5a_str_M90T__.RAST.CDS.3861